Pyruvate oxidation in Acidibrevibacterium fodinaquatile G45-3

Genome GCF_003352165.1 (Alphaproteobacteria); 8 of 10 orthologous groups present.

- AcoB, Pyruvate/2-oxoglutarate/acetoin dehydrogenase complex, dehydrogenase (E1) component, beta subunit (COG0022; EC 1.2.4.1): DEF76_RS06000 (WP_114911546.1, 341 aa), DEF76_RS07855 (WP_114911860.1, 452 aa), DEF76_RS14720 (WP_114912958.1, 330 aa)
- AceF, Pyruvate/2-oxoglutarate dehydrogenase complex, dihydrolipoamide acyltransferase (E2) component (COG0508; EC 2.3.1.12): DEF76_RS05995 (WP_114911545.1, 366 aa), DEF76_RS07855 (WP_114911860.1, 452 aa), DEF76_RS07860 (WP_114911861.1, 431 aa), DEF76_RS09465 (WP_114913784.1, 415 aa), DEF76_RS14725 (WP_114912959.1, 405 aa)
- PorA, Pyruvate:ferredoxin oxidoreductase or related 2-oxoacid:ferredoxin oxidoreductase, alpha subunit (COG0674; EC 1.2.7.1): DEF76_RS01860 (WP_114913597.1, 611 aa), DEF76_RS07590 (WP_114911818.1, 1194 aa), DEF76_RS19780 (WP_240319061.1, 428 aa)
- PorB, Pyruvate:ferredoxin oxidoreductase or related 2-oxoacid:ferredoxin oxidoreductase, beta subunit (COG1013; EC 1.2.7.1): DEF76_RS00180 (WP_114913558.1, 281 aa), DEF76_RS01855 (WP_114910870.1, 352 aa), DEF76_RS07590 (WP_114911818.1, 1194 aa)
- PorG, Pyruvate:ferredoxin oxidoreductase or related 2-oxoacid:ferredoxin oxidoreductase, gamma subunit (COG1014; EC 1.2.7.1): DEF76_RS00510 (WP_114913564.1, 1141 aa), DEF76_RS01860 (WP_114913597.1, 611 aa), DEF76_RS07590 (WP_114911818.1, 1194 aa), DEF76_RS13635 (WP_114912799.1, 518 aa)
- AcoA, TPP-dependent pyruvate or acetoin dehydrogenase subunit alpha (COG1071; EC 1.2.4.1): DEF76_RS06005 (WP_114911547.1, 321 aa), DEF76_RS07850 (WP_114911859.1, 346 aa), DEF76_RS14715 (WP_205216022.1, 340 aa)
- PorD, Pyruvate:ferredoxin oxidoreductase or related 2-oxoacid:ferredoxin oxidoreductase, delta subunit (COG1144; EC 1.2.7.1): DEF76_RS07585 (WP_114911817.1, 544 aa)
- AceE, Pyruvate dehydrogenase complex, dehydrogenase (E1) component (COG2609; EC 1.2.4.1): DEF76_RS12660 (WP_114912647.1, 793 aa)
Not found in this genome: PflD (COG1882), PDC1 (COG3961)
